GJC1: predicted functional interactions
Reactome functional interaction network. Organism: Homo sapiens.

GJC1 has a predicted functional interaction (classifier score) with GJA1 (0.93), GJD3 (0.92).